Aminobenzoate degradation - Aliiglaciecola sp. LCG003
KEGG pathway alii00627
Organism: Aliiglaciecola sp. LCG003 (Prokaryotes > Bacteria > other Gammaproteobacteria > Aliiglaciecola)
Derived from the reference map by orthology, which does not show that the pathway is active here.
Class: Metabolism > Xenobiotics biodegradation and metabolism

## Reactions
* Vanillate => 3,4-Dihydroxybenzoate. Vanillate + Oxygen + NADH + H+ <=> 3,4-Dihydroxybenzoate + NAD+ + H2O + Formaldehyde (R05274, EC 1.14.13.82). Catalysed by vanillate monooxygenase: QR722_00590; vanillate monooxygenase ferredoxin subunit: QR722_00585.
* 3,4-Dihydroxybenzoate => 4-Carboxy-2-hydroxymuconate semialdehyde. 3,4-Dihydroxybenzoate + Oxygen <=> 4-Carboxy-2-hydroxymuconate semialdehyde (R01632, EC 1.13.11.8). Catalysed by protocatechuate 4,5-dioxygenase, alpha chain: ligA (QR722_00525); protocatechuate 4,5-dioxygenase, beta chain: QR722_00530.
* Phenol => 4-Hydroxybenzoate. 4-Hydroxybenzoate <=> Phenol + CO2 (R01238, EC 4.1.1.61). Catalysed by flavin prenyltransferase: QR722_01125.
* Benzamide => Benzoate. Benzamide + H2O <=> Benzoate + Ammonia (R05590, EC 3.5.1.4). Catalysed by amidase: QR722_09435.
* 3-O-Methylgallate => 2-Pyrone-4,6-dicarboxylate. 3-O-Methylgallate + Oxygen <=> 2-Pyrone-4,6-dicarboxylate + Methanol (R04280, EC 1.13.11.8). Catalysed by protocatechuate 4,5-dioxygenase, alpha chain: ligA; protocatechuate 4,5-dioxygenase, beta chain: QR722_00530.
* 2-Pyrone-4,6-dicarboxylate => (1E)-4-Oxobut-1-ene-1,2,4-tricarboxylate. 2-Pyrone-4,6-dicarboxylate + H2O <=> (1E)-4-Oxobut-1-ene-1,2,4-tricarboxylate (R04277, EC 3.1.1.57). Catalysed by 2-pyrone-4,6-dicarboxylate lactonase: QR722_00520.
* Gallate => (1E)-4-Oxobut-1-ene-1,2,4-tricarboxylate. Gallate + Oxygen <=> (1E)-4-Oxobut-1-ene-1,2,4-tricarboxylate (R09565, EC 1.13.11.8). Catalysed by protocatechuate 4,5-dioxygenase, alpha chain: ligA; protocatechuate 4,5-dioxygenase, beta chain: QR722_00530.
* 3-O-Methylgallate => 4-Carboxy-2-hydroxy-6-methoxy-6-oxohexa-2,4-dienoate. 3-O-Methylgallate + Oxygen <=> 4-Carboxy-2-hydroxy-6-methoxy-6-oxohexa-2,4-dienoate (R09272, EC 1.13.11.8). Catalysed by protocatechuate 4,5-dioxygenase, alpha chain: ligA; protocatechuate 4,5-dioxygenase, beta chain: QR722_00530.
* 2-Hydroxy-2-hydropyrone-4,6-dicarboxylate + NAD+ <=> 2-Pyrone-4,6-dicarboxylate + NADH + H+ (R04278, EC 1.1.1.312). Catalysed by 2-hydroxy-4-carboxymuconate semialdehyde hemiacetal dehydrogenase: QR722_00535.
* 2-Hydroxy-2-hydropyrone-4,6-dicarboxylate + NADP+ <=> 2-Pyrone-4,6-dicarboxylate + NADPH + H+ (R04279, EC 1.1.1.312). Catalysed by 2-hydroxy-4-carboxymuconate semialdehyde hemiacetal dehydrogenase: QR722_00535.
